A KEGG organism pathway
Organism: Epidermidibacterium keratini (Prokaryotes > Bacteria > Actinomycetota > Epidermidibacterium)
Derived from the reference map by orthology, which does not show that the pathway is active here.

Reaction sequence 1 (genes listed for only part of it):
1) D-Galactose <=> alpha-D-Galactose (R10619, EC 5.1.3.3). Catalysed by aldose 1-epimerase: EK0264_16975.
2) alpha-D-Galactose => alpha-D-Galactose 1-phosphate. Reaction R01092. No gene is listed for this step.
3) alpha-D-Galactose 1-phosphate + UDP-glucose <=> UDP-alpha-D-galactose + D-Glucose 1-phosphate. UDP-glucose + alpha-D-Galactose 1-phosphate <=> D-Glucose 1-phosphate + UDP-alpha-D-galactose (R00955, EC 2.7.7.12). Catalysed by UDPglucose--hexose-1-phosphate uridylyltransferase: EK0264_14115.
4) UDP-alpha-D-galactose <=> UDP-glucose. UDP-glucose <=> UDP-alpha-D-galactose (R00291, EC 5.1.3.2). Catalysed by UDP-glucose 4-epimerase: EK0264_05565, EK0264_10675, galE (EK0264_14975).

Further reactions:
  D-Galactonate => 2-Dehydro-3-deoxy-D-galactonate. D-Galactonate <=> 2-Dehydro-3-deoxy-D-galactonate + H2O (R03033, EC 4.2.1.6). Catalysed by galactonate dehydratase: dgoD (EK0264_10240).
  alpha-D-Glucose <=> alpha-D-Glucose 6-phosphate. ATP + alpha-D-Glucose <=> ADP + alpha-D-Glucose 6-phosphate (R01786, EC 2.7.1.2). Catalysed by glucokinase: EK0264_12965.
  D-Glucose 1-phosphate <=> UDP-glucose. UTP + D-Glucose 1-phosphate <=> Diphosphate + UDP-glucose (R00289, EC 2.7.7.9). Catalysed by UTP--glucose-1-phosphate uridylyltransferase: EK0264_13355.
  D-Glucose 1-phosphate <=> alpha-D-Glucose 6-phosphate (R00959, EC 5.4.2.2). Catalysed by phosphoglucomutase: EK0264_08230.

This pathway is Galactose metabolism - Epidermidibacterium keratini.
KEGG pathway eke00052
Class: Metabolism > Carbohydrate metabolism
